# Glycine, serine and threonine metabolism - Phanerochaete carnosa
KEGG pathway pco00260
Organism: Phanerochaete carnosa (Eukaryotes > Fungi > Basidiomycetes > Agaricomycetes)
Genes are placed on KEGG's reference pathway by orthology. The organism may not use every step.
Class: Metabolism > Amino acid metabolism

Serine is derived from 3-phospho-D-glycerate, an intermediate of glycolysis, and glycine is derived from serine. Threonine is an essential amino acid, which animals cannot synthesize. In bacteria and plants, threonine is derived from aspartate.

Threonine biosynthesis, aspartate => homoserine => threonine (module M00018, complete in this genome)
1. L-Aspartate => 4-Phospho-L-aspartate. ATP + L-Aspartate <=> ADP + 4-Phospho-L-aspartate (R00480, EC 2.7.2.4). Catalysed by aspartate kinase: PHACADRAFT_253569.
2. 4-Phospho-L-aspartate => L-Aspartate 4-semialdehyde. L-Aspartate 4-semialdehyde + Orthophosphate + NADP+ <=> 4-Phospho-L-aspartate + NADPH + H+ (R02291, EC 1.2.1.11). Catalysed by aspartate-semialdehyde dehydrogenase: PHACADRAFT_250699.
3. L-Aspartate 4-semialdehyde <=> L-Homoserine. L-Homoserine + NAD+ <=> L-Aspartate 4-semialdehyde + NADH + H+ (R01773, EC 1.1.1.3). Catalysed by homoserine dehydrogenase: PHACADRAFT_251213. Alternatively: L-Homoserine + NADP+ <=> L-Aspartate 4-semialdehyde + NADPH + H+ (R01775, EC 1.1.1.3). Catalysed by homoserine dehydrogenase: PHACADRAFT_251213.
4. L-Homoserine => O-Phospho-L-homoserine. ATP + L-Homoserine <=> ADP + O-Phospho-L-homoserine (R01771, EC 2.7.1.39). Catalysed by homoserine kinase: PHACADRAFT_184102.
5. O-Phospho-L-homoserine => L-Threonine. O-Phospho-L-homoserine + H2O <=> L-Threonine + Orthophosphate (R01466, EC 4.2.3.1). Catalysed by threonine synthase: PHACADRAFT_119273.

Glycine cleavage system (module M00621, complete in this genome)
1. Glycine + Lipoylprotein <=> [Protein]-S8-aminomethyldihydrolipoyllysine + CO2 (R03425, EC 1.4.4.2). Catalysed by glycine cleavage system P protein (glycine dehydrogenase): PHACADRAFT_203307, PHACADRAFT_168760.
2. [Protein]-S8-aminomethyldihydrolipoyllysine + Tetrahydrofolate <=> Dihydrolipoylprotein + 5,10-Methylenetetrahydrofolate + Ammonia (R04125, EC 2.1.2.10). Catalysed by glycine cleavage system T protein (aminomethyltransferase): PHACADRAFT_153081.
3. Dihydrolipoylprotein => Lipoylprotein. Dihydrolipoylprotein + NAD+ <=> Lipoylprotein + NADH + H+ (R03815, EC 1.8.1.4). Catalysed by dihydrolipoyl dehydrogenase: PHACADRAFT_261612.
4. From the substrate of step 2: Glycine + Tetrahydrofolate => Ammonia + 5,10-Methylenetetrahydrofolate. Glycine + Tetrahydrofolate + NAD+ <=> 5,10-Methylenetetrahydrofolate + Ammonia + CO2 + NADH + H+ (R01221, EC 1.4.1.27). Catalysed by glycine cleavage system P protein (glycine dehydrogenase): PHACADRAFT_203307, PHACADRAFT_168760; dihydrolipoyl dehydrogenase: PHACADRAFT_261612; glycine cleavage system T protein (aminomethyltransferase): PHACADRAFT_153081; glycine cleavage system H protein: PHACADRAFT_247626.

Cysteine biosynthesis, homocysteine + serine => cysteine (module M00338, complete in this genome)
1. L-Serine + L-Homocysteine => L-Cystathionine. L-Serine + L-Homocysteine <=> L-Cystathionine + H2O (R01290, EC 4.2.1.22). Catalysed by cystathionine beta-synthase: PHACADRAFT_264423.
2. L-Cystathionine <=> L-Cysteine. L-Cystathionine + H2O <=> L-Cysteine + Ammonia + 2-Oxobutanoate (R01001, EC 4.4.1.1). Catalysed by cystathionine gamma-lyase: PHACADRAFT_254186.

Betaine degradation, bacteria, betaine => pyruvate (module M00975, partly present)
1. Betaine => N,N-Dimethylglycine. Reaction R13016. No gene is listed for this step.
2. N,N-Dimethylglycine => Sarcosine. Reaction R01564 or R01565 or R13028. No gene is listed for this step.
3. Sarcosine => Glycine. Sarcosine + H2O + Oxygen <=> Glycine + Formaldehyde + Hydrogen peroxide (R00610, EC 1.5.3.1). Catalysed by sarcosine oxidase / L-pipecolate oxidase: PHACADRAFT_259793.
4. Glycine <=> L-Serine. 5,10-Methylenetetrahydrofolate + Glycine + H2O <=> Tetrahydrofolate + L-Serine (R00945, EC 2.1.2.1). Catalysed by glycine hydroxymethyltransferase: PHACADRAFT_254599.
5. L-Serine => Pyruvate. L-Serine <=> Pyruvate + Ammonia (R00220, EC 4.3.1.17, 4.3.1.19). Catalysed by threonine dehydratase: PHACADRAFT_146861; L-serine/L-threonine ammonia-lyase: PHACADRAFT_144419.

Serine biosynthesis, glycerate-3P => serine (module M00020, partly present)
1. 3-Phospho-D-glycerate <=> 3-Phosphonooxypyruvate. 3-Phospho-D-glycerate + NAD+ <=> 3-Phosphonooxypyruvate + NADH + H+ (R01513, EC 1.1.1.95). Catalysed by D-3-phosphoglycerate dehydrogenase / 2-oxoglutarate reductase: PHACADRAFT_247502.
2. 3-Phosphonooxypyruvate <=> O-Phospho-L-serine. O-Phospho-L-serine + 2-Oxoglutarate <=> 3-Phosphonooxypyruvate + L-Glutamate (R04173, EC 2.6.1.52). Catalysed by phosphoserine aminotransferase: PHACADRAFT_256348.
3. O-Phospho-L-serine => L-Serine. Reaction R00582. No gene is listed for this step.

Further reactions
  Betaine aldehyde => Betaine. Betaine aldehyde + NAD+ + H2O <=> Betaine + NADH + 2 H+ (R02565, EC 1.2.1.8). Catalysed by aldehyde dehydrogenase family 7 member A1: PHACADRAFT_119267.
  Betaine aldehyde => Betaine. Betaine aldehyde + NADP+ + H2O <=> Betaine + NADPH + 2 H+ (R02566, EC 1.2.1.8). Catalysed by aldehyde dehydrogenase family 7 member A1: PHACADRAFT_119267.
  Glycine => Glyoxylate. Glycine + H2O + Oxygen <=> Glyoxylate + Ammonia + Hydrogen peroxide (R00366, EC 1.4.3.3). Catalysed by D-amino-acid oxidase: PHACADRAFT_172168, PHACADRAFT_258655, PHACADRAFT_210477, PHACADRAFT_24819.
  Aminoacetone => Methylglyoxal. Aminoacetone + H2O + Oxygen <=> Methylglyoxal + Ammonia + Hydrogen peroxide (R02529, EC 1.4.3.21). Catalysed by primary-amine oxidase: PHACADRAFT_206924, PHACADRAFT_262981.
  Glycine => 5-Aminolevulinate. Succinyl-CoA + Glycine <=> 5-Aminolevulinate + CoA + CO2 (R00830, EC 2.3.1.37). Catalysed by 5-aminolevulinate synthase: PHACADRAFT_249961.
  L-Allothreonine => L-2-Amino-3-oxobutanoic acid. L-Allothreonine + NADP+ <=> L-2-Amino-3-oxobutanoic acid + NADPH + H+ (R10851, EC 1.1.1.381). Catalysed by 3-hydroxy acid dehydrogenase / malonic semialdehyde reductase: PHACADRAFT_256049.
  L-Threonine => 2-Oxobutanoate. L-Threonine <=> 2-Oxobutanoate + Ammonia (R00996, EC 4.3.1.19). Catalysed by threonine dehydratase: PHACADRAFT_146861; L-serine/L-threonine ammonia-lyase: PHACADRAFT_144419.
  D-Serine <=> Pyruvate. D-Serine <=> Pyruvate + Ammonia (R00221, EC 4.3.1.18). Catalysed by D-serine ammonia-lyase: PHACADRAFT_134256.
  L-Serine => L-Cysteine. L-Serine + Hydrogen sulfide <=> L-Cysteine + H2O (R00891, EC 4.2.1.22). Catalysed by cystathionine beta-synthase: PHACADRAFT_264423.
  L-Serine => Phosphatidylserine. CDP-diacylglycerol + L-Serine <=> CMP + Phosphatidylserine (R01800, EC 2.7.8.8). Catalysed by CDP-diacylglycerol---serine O-phosphatidyltransferase: PHACADRAFT_256262.
  L-Serine => L-Tryptophan. L-Serine + Indoleglycerol phosphate <=> L-Tryptophan + D-Glyceraldehyde 3-phosphate + H2O (R02722, EC 4.2.1.20). Catalysed by tryptophan synthase: PHACADRAFT_255387.
  D-Glycerate <=> Hydroxypyruvate. D-Glycerate + NAD+ <=> Hydroxypyruvate + NADH + H+ (R01388, EC 1.1.1.81). Catalysed by glyoxylate/hydroxypyruvate reductase: PHACADRAFT_253620.
  D-Glycerate <=> Hydroxypyruvate. D-Glycerate + NADP+ <=> Hydroxypyruvate + NADPH + H+ (R01392, EC 1.1.1.79, 1.1.1.81). Catalysed by glyoxylate/hydroxypyruvate reductase: PHACADRAFT_253620.
  D-Glycerate => 3-Phospho-D-glycerate. ATP + D-Glycerate <=> ADP + 3-Phospho-D-glycerate (R01514, EC 2.7.1.31). Catalysed by D-glycerate 3-kinase: PHACADRAFT_259761.
  2-Phospho-D-glycerate <=> 3-Phospho-D-glycerate (R01518, EC 5.4.2.12). Catalysed by 2,3-bisphosphoglycerate-independent phosphoglycerate mutase: PHACADRAFT_251664.

Compounds on the reference map, across all species
CO2; Ammonia; Pyruvate; Glycine; Glyoxylate; L-Aspartate; L-Serine; L-Tryptophan; L-Cysteine; Tetrahydrofolate; 2-Oxobutanoate; Choline; 5,10-Methylenetetrahydrofolate; Hydroxypyruvate; L-Threonine; 3-Phospho-D-glycerate; Sarcosine; D-Glycerate; L-Homoserine; Creatine; 5-Aminolevulinate; L-Aspartate 4-semialdehyde; Methylglyoxal; Betaine aldehyde; Guanidinoacetate; 2-Phospho-D-glycerate; Betaine; D-Serine; 1,3-Diaminopropane; O-Phospho-L-serine; N,N-Dimethylglycine; O-Phospho-L-homoserine; [Protein]-S8-aminomethyldihydrolipoyllysine; Aminoacetone; Lipoylprotein; L-Cystathionine; Phosphatidylserine; Dihydrolipoylprotein; 4-Phospho-L-aspartate; (R)-1-Aminopropan-2-ol; 3-Phosphonooxypyruvate; L-2,4-Diaminobutanoate; L-2-Amino-3-oxobutanoic acid; L-Allothreonine; Ectoine; N(gamma)-Acetyldiaminobutyrate; 5-Hydroxyectoine; N(alpha)-Acetyl-L-2,4-diaminobutyrate

Modules complete in this genome
  Cysteine biosynthesis, homocysteine + serine => cysteine (M00338)
  Threonine biosynthesis, aspartate => homoserine => threonine (M00018)
  Glycine cleavage system (M00621)

Related pathways
  Glycolysis / Gluconeogenesis; Citrate cycle (TCA cycle); Purine metabolism; Alanine, aspartate and glutamate metabolism; Cysteine and methionine metabolism; Valine, leucine and isoleucine biosynthesis; Lysine biosynthesis; Arginine and proline metabolism; Cyanoamino acid metabolism; D-Amino acid metabolism; Glycerophospholipid metabolism; Sphingolipid metabolism; Pyruvate metabolism; Glyoxylate and dicarboxylate metabolism; Propanoate metabolism; Methane metabolism; Porphyrin metabolism; Sulfur metabolism
